DNA replication in Acinetobacter suaedae

Class: Genetic information processing. Proteins placed by automatic annotation (unreviewed entries).

Member: ribonucleoside-diphosphate reductase (EC 1.17.4.1). Genes: F2A31_12110 (A0A5P1UXQ1)
  a 2'-deoxyribonucleoside 5'-diphosphate + [thioredoxin]-disulfide + H2O = a ribonucleoside 5'-diphosphate + [thioredoxin]-dithiol [RHEA:23252]
Other members. Genes: F2A31_12120 (A0A5P1UTX4)
